Organism: Macleaya cordata. Proteins placed by automatic annotation (unreviewed entries).

Sub-pathway: D-ribose 5-phosphate from beta-D-ribopyranose
Step 2 of 2: ribokinase (EC 2.7.1.15). Genes: BVC80_8759g11 (A0A200PT67)
  D-ribose + ATP = D-ribose 5-phosphate + ADP + H(+) [RHEA:13697]

Pathway: D-ribose degradation (carbohydrate metabolism) in Macleaya cordata.
